Adenosylcobalamin biosynthesis in Phreatobacter cathodiphilus

Class: Cofactor biosynthesis. Proteins placed by automatic annotation (unreviewed entries).

Sub-pathway: cob(II)yrinate a,c-diamide from precorrin-2 (aerobic route)
Step 9 of 10: hydrogenobyrinic acid a,c-diamide synthase (glutamine-hydrolyzing) (EC 6.3.5.9). Genes: cobB (C6569_16560, A0A2S0NEP2)
  hydrogenobyrinate + 2 L-glutamine + 2 ATP + 2 H2O = hydrogenobyrinate a,c-diamide + 2 L-glutamate + 2 ADP + 2 phosphate + 2 H(+) [RHEA:12544]

Sub-pathway: adenosylcobalamin from cob(II)yrinate a,c-diamide
Step 2 of 7: corrinoid adenosyltransferase (EC 2.5.1.17). Genes: C6569_08915 (A0A2S0NAJ6), cobO (C6569_16625, A0A2S0NEF9)
  2 cob(II)alamin + reduced [electron-transfer flavoprotein] + 2 ATP = 2 adenosylcob(III)alamin + 2 triphosphate + oxidized [electron-transfer flavoprotein] + 3 H(+) [RHEA:28671]
  2 cob(II)yrinate a,c diamide + reduced [electron-transfer flavoprotein] + 2 ATP = 2 adenosylcob(III)yrinate a,c-diamide + 2 triphosphate + oxidized [electron-transfer flavoprotein] + 3 H(+) [RHEA:11528]
Step 5 of 7: adenosylcobinamide-phosphate guanylyltransferase (EC 2.7.7.62); adenosylcobinamide kinase (EC 2.7.1.156). Genes: C6569_16620 (A0A2S0NEE4)
  adenosylcob(III)inamide phosphate + GTP + H(+) = adenosylcob(III)inamide-GDP + diphosphate [RHEA:22712]
  adenosylcob(III)inamide + ATP = adenosylcob(III)inamide phosphate + ADP + H(+) [RHEA:15769]
  adenosylcob(III)inamide + GTP = adenosylcob(III)inamide phosphate + GDP + H(+) [RHEA:15765]
Step 7 of 7: adenosylcobinamide-GDP ribazoletransferase (EC 2.7.8.26). Genes: cobS (C6569_03440, A0A2S0N7U2)
  alpha-ribazole + adenosylcob(III)inamide-GDP = adenosylcob(III)alamin + GMP + H(+) [RHEA:16049]
  alpha-ribazole 5'-phosphate + adenosylcob(III)inamide-GDP = adenosylcob(III)alamin 5'-phosphate + GMP + H(+) [RHEA:23560]

Not placed at a step:
Member: threonine-phosphate decarboxylase (EC 4.1.1.81). Genes: C6569_16640 (A0A2S0NEH0)
  O-phospho-L-threonine + H(+) = (R)-1-aminopropan-2-yl phosphate + CO2 [RHEA:11492]
Other members. Genes: C6569_16595 (A0A2S0NEE6), C6569_16575 (A0A2S0NEE8), cobJ (C6569_16585, A0A2S0NEG1), cobM (C6569_16565, A0A2S0NEG4), C6569_16580 (A0A2S0NF23), cobD (C6569_16635, A0A2S0NF34), C6569_16590 (A0A2S0NF60), cobQ (C6569_16630, A0A2S0NHU1)
